Organism: Tetzosporium hominis. Proteins placed by automatic annotation (unreviewed entries).

Sub-pathway: heme O from protoheme
Step 1 of 1: heme o synthase (EC 2.5.1.141). Genes: ctaB (CF394_01770, A0A264W6F5)
  heme b + (2E,6E)-farnesyl diphosphate + H2O = Fe(II)-heme o + diphosphate [RHEA:28070]

Pathway: heme O biosynthesis (porphyrin-containing compound metabolism) in Tetzosporium hominis.
